Organism: Meiothermus ruber DSM 1279, genome GCF_000024425.1 (Deinococcota); 8 of 10 orthologous groups of one pathway present.

- ThrA, Homoserine dehydrogenase (COG0460; EC 1.1.1.3): MRUB_RS12090 (WP_013014649.1, 338 aa)
- MetC, Cystathionine gamma-synthase (COG0626; EC 2.5.1.48): MRUB_RS00360 (WP_013012372.1, 368 aa)
- MET2, Homoserine O-acetyltransferase (COG2021; EC 2.3.1.31): MRUB_RS08665 (WP_013013972.1, 379 aa)
- MET17, O-acetylhomoserine sulfhydrylase (COG2873; EC 2.5.1.49): MRUB_RS02440 (WP_013012777.1, 422 aa), MRUB_RS08660 (WP_013013971.1, 430 aa)
- MetE, Methionine synthase II (cobalamin-independent) (COG0620; EC 2.1.1.14): MRUB_RS04900 (WP_036199901.1, 750 aa)
- MetH1, Methionine synthase I (cobalamin-dependent), methyltransferase domain (COG0646; EC 2.1.1.13): MRUB_RS05760 (WP_244403999.1, 1213 aa)
- MetH2, Methionine synthase I, cobalamin-binding domain (COG1410; EC 2.1.1.13): MRUB_RS05760 (WP_244403999.1, 1213 aa)
- MetK, S-adenosylmethionine synthetase (COG0192; EC 2.5.1.6): MRUB_RS13285 (WP_013014890.1, 391 aa)
Not found in this genome: MetA (COG1897), MetK2 (COG1812)

Pathway or system: Methionine biosynthesis.
